Organism: Woeseia oceani XK5, genome GCF_001677435.1 (Gammaproteobacteria); 2 of 2 orthologous groups of one pathway present.

- AceA, Isocitrate lyase (COG2224; EC 4.1.3.1): BA177_RS11880 (WP_068616478.1, 426 aa)
  D-threo-isocitrate = glyoxylate + succinate
- AceB, Malate synthase (COG2225; EC 2.3.3.9): BA177_RS08980 (WP_068615552.1, 495 aa), BA177_RS12260 (WP_068616600.1, 724 aa)
  glyoxylate + acetyl-CoA + H2O = (S)-malate + CoA + H(+)

Pathway or system: TCA cycle, glyoxylate bypass.
